Protein biosynthesis > ribosome biogenesis > small ribosomal subunit (SSU) > SSU proteome > component RPS6
Oryza sativa ssp. japonica, MapMan bin assignment (PLAZA 5.0)

Identifier: 17.1.3.1.7
Parent bin: Protein biosynthesis > ribosome biogenesis > small ribosomal subunit (SSU) > SSU proteome

Genes assigned to this bin (2):
- LOC4343945 (40S ribosomal protein S6)
- LOC4333016 (small ribosomal subunit protein eS6)
